IMP biosynthesis via de novo pathway in Basilea psittacipulmonis DSM 24701

Class: Purine metabolism. Proteins placed by automatic annotation (unreviewed entries).

Sub-pathway: IMP from 5-formamido-1-(5-phospho-D-ribosyl)imidazole-4-carboxamide
Step 1 of 1: IMP cyclohydrolase (EC 3.5.4.10); phosphoribosylaminoimidazolecarboxamide formyltransferase (EC 2.1.2.3). Genes: purH (IX83_06915, A0A077DHN7)
  IMP + H2O = 5-formamido-1-(5-phospho-D-ribosyl)imidazole-4-carboxamide [RHEA:18445]
  (6R)-10-formyltetrahydrofolate + 5-amino-1-(5-phospho-beta-D-ribosyl)imidazole-4-carboxamide = 5-formamido-1-(5-phospho-D-ribosyl)imidazole-4-carboxamide + (6S)-5,6,7,8-tetrahydrofolate [RHEA:22192]

Sub-pathway: N(1)-(5-phospho-D-ribosyl)glycinamide from 5-phospho-alpha-D-ribose 1-diphosphate
Step 1 of 2: amidophosphoribosyltransferase (EC 2.4.2.14). Genes: purF (IX83_04265, A0A077DGM2)
  5-phospho-beta-D-ribosylamine + L-glutamate + diphosphate = 5-phospho-alpha-D-ribose 1-diphosphate + L-glutamine + H2O [RHEA:14905]
Step 2 of 2: phosphoribosylamine--glycine ligase (EC 6.3.4.13). Genes: purD (IX83_04990, A0A077DH45)
  5-phospho-beta-D-ribosylamine + glycine + ATP = N(1)-(5-phospho-beta-D-ribosyl)glycinamide + ADP + phosphate + H(+) [RHEA:17453]

Sub-pathway: N(2)-formyl-N(1)-(5-phospho-D-ribosyl)glycinamide from N(1)-(5-phospho-D-ribosyl)glycinamide (10-formyl THF route)
Step 1 of 1: phosphoribosylglycinamide formyltransferase 1 (EC 2.1.2.2). Genes: purN (IX83_03510, A0A077DC79)
  N(1)-(5-phospho-beta-D-ribosyl)glycinamide + (6R)-10-formyltetrahydrofolate = N(2)-formyl-N(1)-(5-phospho-beta-D-ribosyl)glycinamide + (6S)-5,6,7,8-tetrahydrofolate + H(+) [RHEA:15053]

Sub-pathway: 5-amino-1-(5-phospho-D-ribosyl)imidazole from N(2)-formyl-N(1)-(5-phospho-D-ribosyl)glycinamide
Step 1 of 2: phosphoribosylformylglycinamidine synthase (EC 6.3.5.3). Genes: purL (IX83_02965, A0A077DE41)
  N(2)-formyl-N(1)-(5-phospho-beta-D-ribosyl)glycinamide + L-glutamine + ATP + H2O = 2-formamido-N(1)-(5-O-phospho-beta-D-ribosyl)acetamidine + L-glutamate + ADP + phosphate + H(+) [RHEA:17129]
Step 2 of 2: phosphoribosylformylglycinamidine cyclo-ligase (EC 6.3.3.1). Genes: IX83_06225 (A0A077DHF4)
  2-formamido-N(1)-(5-O-phospho-beta-D-ribosyl)acetamidine + ATP = 5-amino-1-(5-phospho-beta-D-ribosyl)imidazole + ADP + phosphate + H(+) [RHEA:23032]

Sub-pathway: 5-amino-1-(5-phospho-D-ribosyl)imidazole-4-carboxylate from 5-amino-1-(5-phospho-D-ribosyl)imidazole (N5-CAIR route)
Step 1 of 2: 5-(carboxyamino)imidazole ribonucleotide synthase (EC 6.3.4.18). Genes: purK (IX83_02060, A0A077DCC1)
  5-amino-1-(5-phospho-beta-D-ribosyl)imidazole + hydrogencarbonate + ATP = 5-carboxyamino-1-(5-phospho-D-ribosyl)imidazole + ADP + phosphate + 2 H(+) [RHEA:19317]
Step 2 of 2: 5-(carboxyamino)imidazole ribonucleotide mutase (EC 5.4.99.18). Genes: purE (IX83_02055, A0A077DGK9)
  5-carboxyamino-1-(5-phospho-D-ribosyl)imidazole + H(+) = 5-amino-1-(5-phospho-D-ribosyl)imidazole-4-carboxylate [RHEA:13193]

Sub-pathway: 5-amino-1-(5-phospho-D-ribosyl)imidazole-4-carboxamide from 5-amino-1-(5-phospho-D-ribosyl)imidazole-4-carboxylate
Step 1 of 2: phosphoribosylaminoimidazolesuccinocarboxamide synthase (EC 6.3.2.6). Genes: purC (IX83_02050, A0A077DFW0)
  5-amino-1-(5-phospho-D-ribosyl)imidazole-4-carboxylate + L-aspartate + ATP = (2S)-2-[5-amino-1-(5-phospho-beta-D-ribosyl)imidazole-4-carboxamido]succinate + ADP + phosphate + 2 H(+) [RHEA:22628]
Step 2 of 2: adenylosuccinate lyase (EC 4.3.2.2). Genes: IX83_04540 (A0A077DET3)
  (2S)-2-[5-amino-1-(5-phospho-beta-D-ribosyl)imidazole-4-carboxamido]succinate = 5-amino-1-(5-phospho-beta-D-ribosyl)imidazole-4-carboxamide + fumarate [RHEA:23920]
  N(6)-(1,2-dicarboxyethyl)-AMP = fumarate + AMP [RHEA:16853]
